Wood-Ljungdahl Pathway in Eggerthella lenta RC46F
Subsystem of AGORA2 Eggerthella lenta RC46F, a genome-scale metabolic model of Eggerthella lenta RC46F, version 2.01. It holds 6 reactions.

1. CODH/Acetyl-CoA synthase (Wood-Ljundahl) (CODH_ACS), EC 2.3.1.169
   Carbon dioxide + Coenzyme A + Reduced ferredoxin + Methylcorrinoid iron sulfur protein -> Acetyl-CoA + Corrinoid Iron sulfur protein + Oxidized ferredoxin + Water + proton  (cytosol)

2. Methyltetrahydrofolate:corrinoid/iron-sulfur protein methyltransferase (MeTr) (METR), EC 2.1.1.258
   5-Methyltetrahydrofolate + Corrinoid Iron sulfur protein <-> Methylcorrinoid iron sulfur protein + 5,6,7,8-Tetrahydrofolate  (cytosol)

3. Formate Dehydrogenase(Ferredoxin dependent) (FDHfdx)
   Carbon dioxide + Reduced ferredoxin <-> Oxidized ferredoxin + Formate + proton  (cytosol)

4. Ferredoxin NADPH linked hydrogenase (HYDFDN2rfdx)
   Reduced ferredoxin + proton + Nicotinamide adenine dinucleotide phosphate - reduced <-> Oxidized ferredoxin + 2 Hydrogen + Nicotinamide adenine dinucleotide phosphate  (cytosol)

5. Ferredoxin NADH linked hydrogenase (HYDFDNrfdx)
   Reduced ferredoxin + proton + Nicotinamide adenine dinucleotide - reduced <-> Oxidized ferredoxin + 2 Hydrogen + Nicotinamide adenine dinucleotide  (cytosol)

6. 5,10-methylenetetrahydrofolate reductase (Ferredoxin) Electron bifurcating (MTHFRfdx), EC 1.5.7.1
   Oxidized ferredoxin + 3 proton + 5,10-Methylenetetrahydrofolate + 2 Nicotinamide adenine dinucleotide - reduced <-> 5-Methyltetrahydrofolate + Reduced ferredoxin + 2 Nicotinamide adenine dinucleotide  (cytosol)